A KEGG organism pathway
Organism: Yersinia ruckeri YRB (Prokaryotes > Bacteria > Enterobacteria > Yersinia)
Derived from the reference map by orthology, which does not show that the pathway is active here.

Reactions:
- sn-Glycerol 3-phosphate => 1-Acyl-sn-glycerol 3-phosphate. sn-Glycerol 3-phosphate + Acyl-CoA <=> 1-Acyl-sn-glycerol 3-phosphate + CoA (R00851, EC 2.3.1.15). Catalysed by glycerol-3-phosphate O-acyltransferase: plsB (BD65_1584).
- 1-Acyl-sn-glycerol 3-phosphate => Phosphatidate. Phosphatidate + CoA <=> 1-Acyl-sn-glycerol 3-phosphate + Acyl-CoA (R02241, EC 2.3.1.51). Catalysed by 1-acyl-sn-glycerol-3-phosphate acyltransferase: plsC (BD65_1377).
- Glycerol => sn-Glycerol 3-phosphate. ATP + Glycerol <=> ADP + sn-Glycerol 3-phosphate (R00847, EC 2.7.1.30). Catalysed by glycerol kinase: glpK (BD65_1847).
- Acyl phosphate + sn-Glycerol 3-phosphate => 1-Acyl-sn-glycerol 3-phosphate. Acyl phosphate + sn-Glycerol 3-phosphate <=> 1-Acyl-sn-glycerol 3-phosphate + Orthophosphate (R12241, EC 2.3.1.275). Catalysed by acyl phosphate:glycerol-3-phosphate acyltransferase: plsY (BD65_1399).
- 1,2-Diacyl-sn-glycerol => Phosphatidate. ATP + 1,2-Diacyl-sn-glycerol <=> ADP + Phosphatidate (R02240, EC 2.7.1.107). Catalysed by diacylglycerol kinase (ATP): dgkA (BD65_1583).
- Glycerol <=> Glycerone. Glycerol + NAD+ <=> Glycerone + NADH + H+ (R01034, EC 1.1.1.6). Catalysed by glycerol dehydrogenase: dhaD (BD65_2456).
- Glycerone => Glycerone phosphate. Phosphoenolpyruvate + Glycerone <=> Pyruvate + Glycerone phosphate (R01012, EC 2.7.1.121). Catalysed by phosphoenolpyruvate---glycerone phosphotransferase subunit DhaK: dhaK (BD65_2457); phosphoenolpyruvate---glycerone phosphotransferase subunit DhaL: dhaL (BD65_2458); phosphoenolpyruvate---glycerone phosphotransferase subunit DhaM: dhaM (BD65_2459).
- D-Glycerate => 2-Phospho-D-glycerate. D-Glycerate + ATP <=> 2-Phospho-D-glycerate + ADP (R08572, EC 2.7.1.165). Catalysed by glycerate 2-kinase: BD65_1715.
- Acyl-[acyl-carrier protein] => Acyl phosphate. Acyl-[acyl-carrier protein] + Orthophosphate <=> Acyl phosphate + Acyl-carrier protein (R12240, EC 2.3.1.274). Catalysed by phosphate acyltransferase: plsX (BD65_54).

Name of this pathway: Glycerolipid metabolism - Yersinia ruckeri YRB
KEGG pathway yru00561
Class: Metabolism > Lipid metabolism
